Histidine metabolism - Sciurus carolinensis (gray squirrel)
KEGG pathway ncar00340
Organism: Sciurus carolinensis (gray squirrel) (Eukaryotes > Animals > Mammals > Rodents)
Derived from the reference map by orthology, which does not show that the pathway is active here.
Class: Metabolism > Amino acid metabolism

## Histidine degradation, histidine => N-formiminoglutamate => glutamate (module M00045, complete in this genome)
1) L-Histidine => Urocanate. L-Histidine <=> Urocanate + Ammonia (R01168, EC 4.3.1.3). Catalysed by histidine ammonia-lyase: Hal (124983161).
2) Urocanate => 4-Imidazolone-5-propanoate. 4-Imidazolone-5-propanoate <=> Urocanate + H2O (R02914, EC 4.2.1.49). Catalysed by urocanate hydratase: Uroc1 (124971114).
3) 4-Imidazolone-5-propanoate => N-Formimino-L-glutamate. 4-Imidazolone-5-propanoate + H2O <=> N-Formimino-L-glutamate (R02288, EC 3.5.2.7). Catalysed by imidazolonepropionase: Amdhd1 (124983973).
4) N-Formimino-L-glutamate => N-Formyl-L-glutamate. Reaction R02286. No gene is listed for this step.
5) N-Formyl-L-glutamate => L-Glutamate. Reaction R00525. No gene is listed for this step.
- Alternative to steps 4-5: N-Formimino-L-glutamate <=> L-Glutamate. 5-Formiminotetrahydrofolate + L-Glutamate <=> Tetrahydrofolate + N-Formimino-L-glutamate (R02287, EC 2.1.2.5). Catalysed by glutamate formiminotransferase / formiminotetrahydrofolate cyclodeaminase: Ftcd (124992841).

## Further reactions
- N(pi)-Methyl-L-histidine => beta-Alanyl-N(pi)-methyl-L-histidine. ATP + N(pi)-Methyl-L-histidine + beta-Alanine <=> ADP + Orthophosphate + beta-Alanyl-N(pi)-methyl-L-histidine (R03286, EC 6.3.2.11). Catalysed by carnosine synthase: Carns1 (124958804).
- beta-Alanyl-N(pi)-methyl-L-histidine => N(pi)-Methyl-L-histidine. beta-Alanyl-N(pi)-methyl-L-histidine + H2O <=> beta-Alanine + N(pi)-Methyl-L-histidine (R03288, EC 3.4.13.20). Catalysed by beta-Ala-His dipeptidase: Cndp1 (124965748).
- Imidazole-4-acetaldehyde => Imidazole-4-acetate. Imidazole-4-acetaldehyde + NAD+ + H2O <=> Imidazole-4-acetate + NADH + H+ (R04065, EC 1.2.1.3). Catalysed by aldehyde dehydrogenase (NAD+): Aldh1b1 (124964431), Aldh3a2 (124979617), Aldh2 (124990710); aldehyde dehydrogenase family 9 member A1: Aldh9a1 (124962313); aldehyde dehydrogenase family 7 member A1: Aldh7a1 (124986798).
- N-Formyl-L-aspartate => L-Aspartate. N-Formyl-L-aspartate + H2O <=> Formate + L-Aspartate (R00526, EC 3.5.1.15). Catalysed by aspartoacylase: Aspa (124979983).
- L-Histidine => Carnosine. ATP + L-Histidine + beta-Alanine <=> ADP + Orthophosphate + Carnosine (R01164, EC 6.3.2.11). Catalysed by carnosine synthase: Carns1.
- Carnosine => L-Histidine. Carnosine + H2O <=> beta-Alanine + L-Histidine (R01166, EC 3.4.13.18, 3.4.13.20). Catalysed by beta-Ala-His dipeptidase: Cndp1; cytosolic nonspecific dipeptidase: Cndp2 (124965597).
- L-Histidine => Histamine. L-Histidine <=> Histamine + CO2 (R01167, EC 4.1.1.22). Catalysed by histidine decarboxylase: Hdc (124977495).
- Histamine => Imidazole-4-acetaldehyde. Histamine + Oxygen + H2O <=> Imidazole-4-acetaldehyde + Ammonia + Hydrogen peroxide (R02150, EC 1.4.3.22). Catalysed by diamine oxidase: Aoc1 (124991550).
- Histamine => N-Methylhistamine. S-Adenosyl-L-methionine + Histamine <=> S-Adenosyl-L-homocysteine + N-Methylhistamine (R02155, EC 2.1.1.8). Catalysed by histamine N-methyltransferase: Hnmt (124980212).
- N-Methylhistamine => Methylimidazole acetaldehyde. N-Methylhistamine + H2O + Oxygen <=> Methylimidazole acetaldehyde + Ammonia + Hydrogen peroxide (R04674, EC 1.4.3.22, 1.4.3.4). Catalysed by monoamine oxidase: Maob (124971911), Maoa (124972466); diamine oxidase: Aoc1.
- Methylimidazole acetaldehyde => Methylimidazoleacetic acid. Methylimidazole acetaldehyde + NAD+ + H2O <=> Methylimidazoleacetic acid + NADH + H+ (R04996, EC 1.2.1.5). Catalysed by aldehyde dehydrogenase (NAD(P)+): Aldh3b1 (124958629), 124958645, Aldh3a1 (124980317).
- Carnosine => beta-Alanyl-N(pi)-methyl-L-histidine. S-Adenosyl-L-methionine + Carnosine <=> S-Adenosyl-L-homocysteine + beta-Alanyl-N(pi)-methyl-L-histidine (R02144, EC 2.1.1.22). Catalysed by carnosine N-methyltransferase: Carnmt1 (124964344).

## Modules complete in this genome
- Histidine degradation, histidine => N-formiminoglutamate => glutamate (M00045)
